Nucleocytoplasmic transport - Cryptococcus bacillisporus
KEGG pathway cbas03013
Organism: Cryptococcus bacillisporus (Eukaryotes > Fungi > Basidiomycetes > Tremellomycetes)
Derived from the reference map by orthology, which does not show that the pathway is active here.
Class: Genetic Information Processing > Translation

## Genes
- I312_105980 (91986024): elongation factor 1-alpha [K03231]
- I312_105381 (91985426): 60S ribosomal export protein NMD3 [K07562]
- I312_104464 (91984509): GTP-binding nuclear protein Ran [K07936]
- I312_106629 (91986672): nucleoprotein TPR [K09291]
- I312_103290 (91983335): ubiquitin-conjugating enzyme E2 I [K10577]
- I312_100975 (91981023): ATP-dependent RNA helicase UAP56/SUB2 [K12812; EC 5.6.2.7]
- I312_102199 (91982247): RNA-binding protein 8A [K12876]
- I312_100544 (91980592): protein mago nashi [K12877]
- I312_105038 (91985083): THO complex subunit 1 [K12878]
- I312_101484 (91981532): THO complex subunit 2 [K12879]
- I312_105024 (91985069): THO complex subunit 4 [K12881]
- I312_105083 (91985128): THO complex subunit 4 [K12881]
- I312_103016 (91983062): nuclear cap-binding protein subunit 1 [K12882]
- I312_100582 (91980630): nuclear cap-binding protein subunit 2 [K12883]
- I312_101726 (91981774): ATP-dependent RNA helicase [K13025; EC 5.6.2.7]
- I312_103052 (91983098): serine/arginine repetitive matrix protein 1 [K13171]
- I312_103196 (91983241): THO complex subunit 5 [K13174]
- I312_103152 (91983197): protein transport protein SEC13 [K14004]
- I312_103173 (91983218): nuclear RNA export factor [K14284]
- I312_102318 (91982366): NTF2-related export protein 1/2 [K14285]
- I312_104456 (91984501): exportin-T [K14288]
- I312_104865 (91984910): exportin-1 [K14290]
- I312_100550 (91980598): importin subunit beta-1 [K14293]
- I312_101150 (91981198): partner of Y14 and mago [K14294]
- I312_102957 (91983003): nuclear pore complex protein Nup98-Nup96 [K14297]
- I312_105934 (91985978): mRNA export factor [K14298]
- I312_103034 (91983080): nucleoporin SEH1 [K14299]
- I312_106139 (91986182): nuclear pore complex protein Nup133 [K14300]
- I312_103103 (91983148): nuclear pore complex protein Nup107 [K14301]
- I312_100490 (91980538): nuclear pore complex protein Nup160 [K14303]
- I312_101456 (91981504): nuclear pore complex protein Nup85 [K14304]
- I312_100340 (91980388): nuclear pore complex protein Nup62 [K14306]
- I312_101312 (91981360): nucleoporin p58/p45 [K14307]
- I312_100105 (91980153): nuclear pore complex protein Nup54 [K14308]
- I312_102120 (91982168): nuclear pore complex protein Nup93 [K14309]
- I312_104180 (91984225): nuclear pore complex protein Nup205 [K14310]
- I312_100539 (91980587): nuclear pore complex protein Nup155 [K14312]
- I312_100497 (91980545): nucleoporin NDC1 [K14315]
- I312_100342 (91980390): Ran GTPase-activating protein 1 [K14319]
- I312_100114 (91980162): histone deacetylase complex subunit SAP18 [K14324]
- I312_102291 (91982339): RNA-binding protein with serine-rich domain 1 [K14325]
- I312_101977 (91982025): regulator of nonsense transcripts 1 [K14326; EC 5.6.2.5, 5.6.2.3]
- I312_103823 (91983868): regulator of nonsense transcripts 2 [K14327]
- I312_105003 (91985048): regulator of nonsense transcripts 3 [K14328]
- I312_100171 (91980219): importin subunit alpha-6/7 [K15042]
- I312_106620 (91986663): transportin-3 [K15436]
- I312_101879 (91981927): exportin-2 (importin alpha re-exporter) [K18423]
- I312_106348 (91986391): ATP-dependent RNA helicase DDX19/DBP5 [K18655; EC 5.6.2.7]
- I312_101054 (91981102): nucleoporin NUP1 [K18721]
- I312_103472 (91983517): nucleoporin GLE1 [K18723]
- I312_101685 (91981733): nucleoporin POM152 [K18725]
- I312_104269 (91984314): transportin-1 [K18752]
- I312_103764 (91983809): importin-4 [K20221]
- I312_104505 (91984550): importin-5 [K20222]
- I312_100809 (91980857): importin-9 [K20224]
- I312_102060 (91982108): transmembrane protein 33 [K20724]
- I312_105684 (91985729): importin-11 [K25201]
